L-kynurenine degradation in Grantiella picta

Class: Amino-acid degradation. Proteins placed by automatic annotation (unreviewed entries).

Sub-pathway: kynurenate from L-kynurenine
Step 1 of 2: kynurenine--oxoglutarate transaminase (EC 2.6.1.7); cysteine-S-conjugate beta-lyase (EC 4.4.1.13); kynurenine--glyoxylate transaminase (EC 2.6.1.63). Genes: Kyat3 (GRAPIC_R05325, A0A7K6DVN0)
  L-kynurenine + 2-oxoglutarate = kynurenate + L-glutamate + H2O [RHEA:65560]
  an S-substituted L-cysteine + H2O = a thiol + pyruvate + NH4(+) [RHEA:18121]
  L-kynurenine + glyoxylate = kynurenate + glycine + H2O [RHEA:65896]
  3-hydroxy-L-kynurenine + glyoxylate = xanthurenate + glycine + H2O [RHEA:65900]
